Organism: Trochodendron aralioides
Source: MapMan bin assignment (PLAZA 5.0)

Genes assigned to this bin (2):
- TAR376G0974
- TAR628G0759

MapMan bin: Coenzyme metabolism > iron-sulfur cluster assembly machinery > plastidial SUF system > transfer phase > scaffold protein (SUF-A)
Identifier: 7.11.1.2.1
Parent bin: Coenzyme metabolism > iron-sulfur cluster assembly machinery > plastidial SUF system > transfer phase
